Membrane Lipid Metabolism in Deinococcus gobiensis I 0
Subsystem of EMBL GEMs Deinococcus gobiensis I 0, a genome-scale metabolic model of Deinococcus gobiensis I 0. It holds 47 reactions and 22 genes.
The model file names no subsystems; reactions are grouped by the subsystem or pathway that their identifiers have in BiGG, VMH, KEGG or MetaCyc, so a group may be only a fragment of its pathway.

1. Acyl-CoA dehydrogenase (butanoyl-CoA), EC 1.3.99.3
   Butanoyl-CoA + FAD ⇌ Crotonoyl-CoA + FADH2  (cytosol)
   Genes: WP_014683428.1 or WP_043801542.1

2. 3-hydroxyacyl-CoA dehydratase (3-hydroxybutanoyl-CoA), EC 4.2.1.55
   (S)-3-Hydroxybutanoyl-CoA ⇌ Crotonoyl-CoA + H2O  (cytosol)
   Genes: WP_014685087.1 or WP_043801090.1

3. Acyl-CoA dehydrogenase (hexanoyl-CoA), EC 1.3.99.3
   FAD + Hexanoyl-CoA (n-C6:0CoA) ⇌ FADH2 + Trans-Hex-2-enoyl-CoA  (cytosol)
   Genes: WP_014683428.1 or WP_043801542.1

4. 3-hydroxyacyl-CoA dehydratase (3-hydroxyhexanoyl-CoA), EC 4.2.1.74
   (S)-3-Hydroxyhexanoyl-CoA ⇌ H2O + Trans-Hex-2-enoyl-CoA  (cytosol)
   Genes: WP_014683581.1 or WP_014685087.1 or WP_043801090.1

5. Acyl-CoA dehydrogenase (octanoyl-CoA), EC 1.3.99.3
   FAD + Octanoyl-CoA (n-C8:0CoA) ⇌ FADH2 + Trans-Oct-2-enoyl-CoA  (cytosol)
   Genes: WP_014683428.1 or WP_043801542.1

6. 3-hydroxyacyl-CoA dehydratase (3-hydroxyoctanoyl-CoA), EC 4.2.1.74
   (S)-3-Hydroxyoctanoyl-CoA ⇌ H2O + Trans-Oct-2-enoyl-CoA  (cytosol)
   Genes: WP_014683581.1 or WP_014685087.1 or WP_043801090.1

7. Acyl-CoA dehydrogenase (decanoyl-CoA), EC 1.3.99.3
   Decanoyl-CoA (n-C10:0CoA) + FAD ⇌ Trans-Dec-2-enoyl-CoA + FADH2  (cytosol)
   Genes: WP_014683428.1 or WP_043801542.1

8. 3-hydroxyacyl-CoA dehydratase (3-hydroxydecanoyl-CoA), EC 4.2.1.74
   (S)-3-Hydroxydecanoyl-CoA ⇌ Trans-Dec-2-enoyl-CoA + H2O  (cytosol)
   Genes: WP_014683581.1 or WP_014685087.1 or WP_043801090.1

9. Acyl-CoA dehydrogenase (dodecanoyl-CoA), EC 1.3.99.3
   Dodecanoyl-CoA (n-C12:0CoA) + FAD → Trans-Dodec-2-enoyl-CoA + FADH2  (cytosol)
   Genes: WP_014683428.1 or WP_043801542.1

10. 3-hydroxyacyl-CoA dehydratase (3-hydroxydodecanoyl-CoA), EC 4.2.1.74
   (S)-3-Hydroxydodecanoyl-CoA ⇌ Trans-Dodec-2-enoyl-CoA + H2O  (cytosol)
   Genes: WP_014685087.1 or WP_043801090.1

11. Acyl-CoA dehydrogenase (tetradecanoyl-CoA), EC 1.3.99.3
   FAD + Tetradecanoyl-CoA (n-C14:0CoA) ⇌ FADH2 + Trans-Tetradec-2-enoyl-CoA  (cytosol)
   Genes: WP_014683428.1 or WP_043801542.1

12. 3-cis-2-trans-enoyl-CoA isomerase, EC 5.3.3.8
   Tetradecenoyl-CoA (n-C14:1CoA) ⇌ Trans-Tetradec-2-enoyl-CoA  (cytosol)
   Genes: WP_043801090.1 or WP_085961154.1

13. 3-hydroxyacyl-CoA dehydratase (3-hydroxytetradecanoyl-CoA), EC 4.2.1.74
   (S)-3-Hydroxytetradecanoyl-CoA ⇌ H2O + Trans-Tetradec-2-enoyl-CoA  (cytosol)
   Genes: WP_014683581.1 or WP_014685087.1 or WP_043801090.1

14. Acyl-CoA dehydrogenase (octadecanoyl-CoA)
   FAD + Stearoyl-CoA (n-C18:0CoA) ⇌ FADH2 + Trans-Octadec-2-enoyl-CoA  (cytosol)
   Genes: WP_014683428.1 or WP_043801542.1

15. 3-cis-2-trans-enoyl-CoA isomerase, EC 5.3.3.8
   Octadecenoyl-CoA (n-C18:1CoA) ⇌ Trans-Octadec-2-enoyl-CoA  (cytosol)
   Genes: WP_043801090.1 or WP_085961154.1

16. 3-hydroxyacyl-CoA dehydratase (3-hydroxyoctadecanoyl-CoA), EC 4.2.1.134
   (S)-3-Hydroxyoctadecanoyl-CoA ⇌ H2O + Trans-Octadec-2-enoyl-CoA  (cytosol)
   Genes: WP_014685087.1 or WP_043801090.1

17. 3-cis-2-trans-enoyl-CoA isomerase, EC 5.3.3.8
   Hexadecenoyl-CoA (n-C16:1CoA) ⇌ Trans-Hexadec-2-enoyl-CoA  (cytosol)
   Genes: WP_043801090.1 or WP_085961154.1

18. Acyl-CoA dehydrogenase (hexadecanoyl-CoA), EC 1.3.99.3
   FAD + Palmitoyl-CoA (n-C16:0CoA) ⇌ FADH2 + Trans-Hexadec-2-enoyl-CoA  (cytosol)
   Genes: WP_014683428.1 or WP_043801542.1

19. 3-hydroxyacyl-CoA dehydratase (3-hydroxyhexadecanoyl-CoA), EC 4.2.1.74
   (S)-3-Hydroxyhexadecanoyl-CoA ⇌ H2O + Trans-Hexadec-2-enoyl-CoA  (cytosol)
   Genes: WP_014683581.1 or WP_014685087.1 or WP_043801090.1

20. Acetyl-CoA C-acetyltransferase, EC 2.3.1.9
   2 Acetyl-CoA ⇌ Acetoacetyl-CoA + CoA  (cytosol)
   Genes: WP_014684616.1 or WP_014685079.1 or WP_014685685.1 or WP_043800795.1

21. 3-hydroxyacyl-CoA dehydrogenase (acetoacetyl-CoA), EC 1.1.1.35
   Acetoacetyl-CoA + H+ + NADH ⇌ (S)-3-Hydroxybutanoyl-CoA + NAD+  (cytosol)
   Genes: WP_014684613.1 or WP_014685087.1

22. 3-hydroxyacyl-CoA dehydrogenase (acetoacetyl-CoA), EC 1.1.1.35
   (S)-3-Hydroxybutanoyl-CoA + NAD+ → Acetoacetyl-CoA + H+ + NADH  (cytosol)
   Genes: WP_014685087.1 or WP_085961154.1

23. Acetyl-CoA C-acyltransferase (butanoyl-CoA) (r), EC 2.3.1.9
   Acetyl-CoA + Butanoyl-CoA ⇌ 3-Oxohexanoyl-CoA + CoA  (cytosol)
   Genes: WP_014685642.1 or WP_014685685.1

24. 3-hydroxyacyl-CoA dehydrogenase (3-oxohexanoyl-CoA), EC 1.1.1.35
   3-Oxohexanoyl-CoA + H+ + NADH ⇌ (S)-3-Hydroxyhexanoyl-CoA + NAD+  (cytosol)
   Genes: WP_014684613.1 or WP_014685087.1 or WP_014685644.1

25. 3-hydroxyacyl-CoA dehydrogenase (3-oxohexanoyl-CoA), EC 1.1.1.35
   (S)-3-Hydroxyhexanoyl-CoA + NAD+ → 3-Oxohexanoyl-CoA + H+ + NADH  (cytosol)
   Genes: WP_014685087.1 or WP_085961154.1

26. Acetyl-CoA C-acyltransferase (hexanoyl-CoA) (r), EC 2.3.1.9
   Acetyl-CoA + Hexanoyl-CoA (n-C6:0CoA) ⇌ 3-Oxooctanoyl-CoA + CoA  (cytosol)
   Genes: WP_014685642.1

27. 3-hydroxyacyl-CoA dehydrogenase (3-oxooctanoyl-CoA), EC 1.1.1.35
   3-Oxooctanoyl-CoA + H+ + NADH ⇌ (S)-3-Hydroxyoctanoyl-CoA + NAD+  (cytosol)
   Genes: WP_014684613.1 or WP_014685087.1 or WP_014685644.1

28. 3-hydroxyacyl-CoA dehydrogenase (3-oxooctanoyl-CoA), EC 1.1.1.35
   (S)-3-Hydroxyoctanoyl-CoA + NAD+ → 3-Oxooctanoyl-CoA + H+ + NADH  (cytosol)
   Genes: WP_014685087.1 or WP_085961154.1

29. Acetyl-CoA C-acyltransferase (octanoyl-CoA) (r), EC 2.3.1.9
   Acetyl-CoA + Octanoyl-CoA (n-C8:0CoA) ⇌ 3-Oxodecanoyl-CoA + CoA  (cytosol)
   Genes: WP_014685642.1

30. 3-hydroxyacyl-CoA dehydrogenase (3-oxodecanoyl-CoA), EC 1.1.1.35
   3-Oxodecanoyl-CoA + H+ + NADH ⇌ (S)-3-Hydroxydecanoyl-CoA + NAD+  (cytosol)
   Genes: WP_014684613.1 or WP_014685087.1 or WP_014685644.1

31. 3-hydroxyacyl-CoA dehydrogenase (3-oxodecanoyl-CoA), EC 1.1.1.35
   (S)-3-Hydroxydecanoyl-CoA + NAD+ → 3-Oxodecanoyl-CoA + H+ + NADH  (cytosol)
   Genes: WP_014685087.1 or WP_085961154.1

32. Acetyl-CoA C-acyltransferase (tetradecanoyl-CoA) (r), EC 2.3.1.9
   Acetyl-CoA + Tetradecanoyl-CoA (n-C14:0CoA) ⇌ 3-Oxohexadecanoyl-CoA + CoA  (cytosol)
   Genes: WP_014685642.1

33. 3-hydroxyacyl-CoA dehydrogenase (3-oxohexadecanoyl-CoA), EC 1.1.1.35
   3-Oxohexadecanoyl-CoA + H+ + NADH ⇌ (S)-3-Hydroxyhexadecanoyl-CoA + NAD+  (cytosol)
   Genes: WP_014684613.1 or WP_014685087.1 or WP_014685644.1

34. 3-hydroxyacyl-CoA dehydrogenase (3-oxohexadecanoyl-CoA), EC 1.1.1.35
   (S)-3-Hydroxyhexadecanoyl-CoA + NAD+ → 3-Oxohexadecanoyl-CoA + H+ + NADH  (cytosol)
   Genes: WP_014685087.1 or WP_085961154.1

35. Acetyl-CoA acyltransferase (hexadecanoyl-CoA), (r)
   3-Oxooctadecanoyl-CoA + CoA ⇌ Acetyl-CoA + Palmitoyl-CoA (n-C16:0CoA)  (cytosol)

36. Acetyl-CoA carboxylase, EC 6.4.1.2
   Acetyl-CoA + ATP + Bicarbonate → ADP + H+ + Malonyl-CoA + Phosphate  (cytosol)
   Genes: WP_014683641.1 and WP_014685890.1 and WP_014685891.1 and WP_043800480.1

37. Malonyl-CoA-ACP transacylase, EC 2.3.1.86
   Acyl carrier protein + Malonyl-CoA ⇌ CoA + Malonyl-[acyl-carrier protein]  (cytosol)
   Genes: WP_043802403.1 or (WP_014685959.1 and WP_043802403.1)

38. Beta-ketoacyl-ACP synthase, EC 2.3.1.86
   Acetyl-ACP + H+ + Malonyl-[acyl-carrier protein] → Acyl carrier protein + Acetoacetyl-ACP + CO2  (cytosol)
   Genes: WP_014684145.1 or WP_014685958.1 or WP_043803834.1

39. Acetyl-CoA ACP transacylase, EC 2.3.1.86
   Acyl carrier protein + Acetyl-CoA ⇌ Acetyl-ACP + CoA  (cytosol)
   Genes: WP_014684145.1 or WP_014685958.1 or WP_043803834.1

40. Beta-ketoacyl-ACP synthase (2), EC 2.3.1.180
   Acetyl-CoA + H+ + Malonyl-[acyl-carrier protein] → Acetoacetyl-ACP + CO2 + CoA  (cytosol)
   Genes: WP_014684145.1 or WP_014685958.1 or WP_043803834.1

41. Malonyl-ACP decarboxylase, EC 4.1.1.87
   H+ + Malonyl-[acyl-carrier protein] → Acetyl-ACP + CO2  (cytosol)
   Genes: WP_014684145.1 or WP_014685958.1 or WP_043803834.1

42. 3-hydroxyacyl-CoA dehydrogenase (3-oxododecanoyl-CoA), EC 1.1.1.35
   3-Oxododecanoyl-CoA + H+ + NADH ⇌ (S)-3-Hydroxydodecanoyl-CoA + NAD+  (cytosol)
   Genes: WP_014684613.1 or WP_014685087.1 or WP_014685644.1

43. 3-hydroxyacyl-CoA dehydrogenase (3-oxododecanoyl-CoA), EC 1.1.1.35
   (S)-3-Hydroxydodecanoyl-CoA + NAD+ → 3-Oxododecanoyl-CoA + H+ + NADH  (cytosol)
   Genes: WP_014685087.1 or WP_085961154.1

44. 3-hydroxyacyl-CoA dehydrogenase (3-oxotetradecanoyl-CoA), EC 1.1.1.35
   3-Oxotetradecanoyl-CoA + H+ + NADH ⇌ (S)-3-Hydroxytetradecanoyl-CoA + NAD+  (cytosol)
   Genes: WP_014684613.1 or WP_014685087.1 or WP_014685644.1

45. 3-hydroxyacyl-CoA dehydrogenase (3-oxotetradecanoyl-CoA), EC 1.1.1.35
   (S)-3-Hydroxytetradecanoyl-CoA + NAD+ → 3-Oxotetradecanoyl-CoA + H+ + NADH  (cytosol)
   Genes: WP_014685087.1 or WP_085961154.1

46. 3-hydroxyacyl-CoA dehydrogenase (3-oxooctadecanoyl-CoA), peroxisomal, EC 1.1.1.35
   3-Oxooctadecanoyl-CoA + H+ + NADH ⇌ (S)-3-Hydroxyoctadecanoyl-CoA + NAD+  (cytosol)
   Genes: WP_014684613.1 or WP_014685087.1

47. 3-hydroxyacyl-CoA dehydrogenase (3-oxooctadecanoyl-CoA), EC 1.1.1.35
   (S)-3-Hydroxyoctadecanoyl-CoA + NAD+ → 3-Oxooctadecanoyl-CoA + H+ + NADH  (cytosol)
   Genes: WP_014685087.1 or WP_085961154.1

Genes: WP_014684616.1, WP_014685079.1, WP_014685685.1, WP_043800795.1, WP_014685642.1, WP_014683641.1, WP_014685890.1, WP_014685891.1, WP_043800480.1, WP_014683428.1, WP_043801542.1, WP_014684145.1, WP_014685958.1, WP_043803834.1, WP_043801090.1, WP_085961154.1, WP_014685087.1, WP_014683581.1, WP_014684613.1, WP_014685644.1, WP_043802403.1, WP_014685959.1